A KEGG organism pathway
Organism: Aptenodytes forsteri (emperor penguin) (Eukaryotes > Animals > Birds > other Neoaves)
Genes are placed on KEGG's reference pathway by orthology. The organism may not use every step.
Only part of this genome's gene assignments is listed here.

Genes:
DHFR (103900349): dihydrofolate reductase [K00287; EC 1.5.1.3]
MTHFD1 (103894073): C-1-tetrahydrofolate synthase, cytoplasmic [K00288; EC 1.5.1.5, 3.5.4.9, 6.3.4.3]
103899795: betaine-homocysteine S-methyltransferase [K00544; EC 2.1.1.5]
MTR (103901035): 5-methyltetrahydrofolate--homocysteine methyltransferase [K00548; EC 2.1.1.13]
TYMS (103904271): thymidylate synthase [K00560; EC 2.1.1.45]
SHMT2 (103901396): glycine hydroxymethyltransferase [K00600; EC 2.1.2.1]
SHMT1 (103904914): glycine hydroxymethyltransferase [K00600; EC 2.1.2.1]
FPGS (103905347): folylpolyglutamate synthase [K01930; EC 6.3.2.17]
MTHFS (103896663): 5-formyltetrahydrofolate cyclo-ligase [K01934; EC 6.3.3.2]
103898677: solute carrier organic anion transporter family, member 1B [K05043]
103900911: ATP-binding cassette, subfamily C (CFTR/MRP), member 1 [K05665; EC 7.6.2.3]
ABCC2 (103897853): ATP-binding cassette, subfamily C (CFTR/MRP), member 2 [K05666]
ABCC3 (103899239): ATP-binding cassette, subfamily C (CFTR/MRP), member 3 [K05667]
ABCC5 (103901498): ATP-binding cassette, subfamily C (CFTR/MRP), member 5 [K05668]
ABCC4 (103896050): ATP-binding cassette, subfamily C (CFTR/MRP), member 4 [K05673]
103897624: ATP-binding cassette sub-family G member 2-like [K05681]
ABCG2 (103899719): ATP-binding cassette sub-family G member 2 [K05681]
103901166: folate receptor gamma [K13649]
103905593: riboflavin-binding protein [K13649]
SLCO2B1 (103896938): solute carrier organic anion transporter family, member 2B [K14352]
103904772: putative N-acetylated-alpha-linked acidic dipeptidase [K14592; EC 3.4.17.21]
SLC19A1 (103902123): solute carrier family 19 (folate transporter), member 1 [K14609]
SLC46A1 (103898090): MFS transporter, PCFT/HCP family, solute carrier family 46 (folate transporter), member 1 [K14613]
MTHFR (103907443): methylenetetrahydrofolate reductase (NADPH) [K25004; EC 1.5.1.53]

The pathway described above: Folate transport and metabolism - Aptenodytes forsteri (emperor penguin)
KEGG pathway afor04981
Class: Organismal Systems > Digestive system
